Pathway: Quorum sensing - Falsihalocynthiibacter arcticus
KEGG pathway hat02024
Organism: Falsihalocynthiibacter arcticus (Prokaryotes > Bacteria > Alphaproteobacteria > Falsihalocynthiibacter)
Derived from the reference map by orthology, which does not show that the pathway is active here.
Only part of this genome's gene assignments is listed here.
Class: Cellular Processes > Cellular community - prokaryotes

Quorum sensing (QS) is a regulatory system that allows bacteria to share information about cell density and adjust gene expression accordingly. All QS bacteria produce and release chemical signal molecules called autoinducers (AIs) that increase in concentration as a function of cell density. The most commonly studied AIs belong to one of the following three categories: acylated homoserine lactones, also referred to as AI-1, used by Gram-negative bacteria; peptide signals, used by Gram-positive bacteria; and AI-2, used by both Gram-negative and Gram-positive bacteria. QS can be divided into at least 4 steps: production of AIs by the bacterial cell; release of AIs, either actively or passively, into the surrounding environment; recognition of AIs by specific receptors; and leading to changes in gene regulation once they exceed a threshold concentration. The processes controlled by QS include virulence, competence, conjugation, antibiotic production, motility, sporulation, and biofilm formation.

Genes:
* RC74_15370: anthranilate synthase [K01658; EC 4.1.3.27]
* RC74_21155: ABC transporter permease [K01997]
* RC74_03155: ABC transporter substrate-binding protein [K01999]
* RC74_05170: ABC transporter permease [K01999]
* RC74_12430: amino acid ABC transporter substrate-binding protein [K01999]
* RC74_21150: branched-chain amino acid ABC transporter substrate-binding protein [K01999]
* RC74_13865: ABC transporter ATP-binding protein [K02031]
* RC74_16525: spermidine/putrescine ABC transporter substrate-binding protein [K02055]
* RC74_17500: spermidine/putrescine ABC transporter substrate-binding protein [K02055]
* RC74_06095: preprotein translocase subunit SecA [K03070; EC 7.4.2.8]
* RC74_05830: preprotein translocase subunit SecB [K03071]
* RC74_04365: preprotein translocase subunit SecE [K03073]
* RC74_00410: preprotein translocase subunit SecG [K03075]
* RC74_04160: preprotein translocase subunit SecY [K03076]
* RC74_03825: signal recognition particle subunit SRP54 [K03106; EC 3.6.5.4]
* RC74_00280: fused signal recognition particle receptor [K03110]
* RC74_14495: preprotein translocase subunit YajC [K03210]
* RC74_04050: YidC/Oxa1 family membrane protein insertase [K03217]
* RC74_16800: RNA chaperone Hfq [K03666]
* RC74_00990: response regulator [K07667]
* RC74_19020: SecD/SecF fusion protein [K12257]
* RC74_09435: autoinducer synthase [K20249; EC 2.3.1.184]
